EMBL GEMs Corynebacterium marinum DSM 44953: Exchange and demand reactions
Organism: Corynebacterium marinum DSM 44953
115 reactions.

Boundary reactions, extracellular space, both ways: D-Glucose; H2O; H+; 2-Phosphoglycolate; L-Leucine; 3-Methylbutanoic acid; L-alanine-D-glutamate-meso-2,6-diaminoheptanedioate; 4-Hydroxybenzaldehyde; L-Alanine; Chloride; L-alanine-D-glutamate-meso-2,6-diaminoheptanedioate-D-alanine; L-Arabinose; L Arabinitol; 4-Aminobutanoate; Acetoacetate; Acetaldehyde; Choline; Phosphate; Acetyl-cystine-bimane; Ammonium; L-Malate; D-Alanyl-D-alanine; D-Alanine; L-Glutamine; Glycine; L-Threonine; Cys-Gly; Maltose; N-Acetyl-D-glucosamine(anhydrous)N-Acetylmuramic acid; Ornithine; L-Aspartate; Arsenite; Arsenate; Potassium; L-Proline; Beta-Alanine; Cellobiose; Methanol; Alpha Methyl D glucoside; Beta Methylglucoside; Bimane; Benzyl alcohol; Benzoate; Calcium; Cellulose (n=6 repeating units); Citrate; Magnesium; Mn2+; Co2+; Zinc; Succinate; CO2; Cu2+; O2; L-Glutamate; Diacetyl; Dodecanoate (n-C12:0); 2-Dehydro-3-deoxy-D-gluconate; D-Lactate; D-Serine; Ethanolamine; Fe2+; Enterochelin; D-Fructose; Fumarate; D-Gluconate; D Gluconate; Glycine betaine; Glycolate; Guanine; Hydrogen sulfide; Protoheme; Hexanesulfonate; 4-Hydroxyphenylacetate; Hypoxanthine; Taurine; Isocitrate; L-Isoleucine; Myo-Inositol; Lactose; L-Lactate; Maltoheptaose; Melibiose; L-Methionine; Methanesulfonate; Nitrite; UMP; Nitrate; Nitric oxide; Uridine; Undecaprenyl diphosphate galactose-rhamnose-mannose-abequose-acetyl; Phenylacetic acid; (R)-Pantothenate; Propionate (n-C3:0); Sulfate; L-Tyrosine; L-Valine; Raffinose; Spermidine; D-Ribose; Salmochelin-S4; D-Sorbitol; Shikimate; Sulfur; Sucrose; Trehalose; Thiosulfate; Tetradecenoate (n-C14:1); Uracil; Vanillin; Vanillate; Xanthine; Xanthosine.
Boundary reactions, cytosol, leaves the system: 4-Hydroxy-benzyl alcohol; Siroheme.